One subsystem of Gut microbiome atlas model msp_2010, a genome-scale metabolic model of unclassified Anaeroplasmataceae (metagenomic species pangenome msp_2010): 8 reactions.
The model file names no subsystems; reactions are grouped by the subsystem or pathway that their identifiers have in BiGG, VMH, KEGG or MetaCyc, so a group may be only a fragment of its pathway.

reaction | equation | compartment | EC | gene rule | PMID
2,5-dioxopentanoate:NADP+ 5-oxidoreductase | H2O + NADP + 2,5-Dioxopentanoate → NADPH + 2-Oxoglutarate + 2 H+ | cytosol | 1.2.1.26 | - | -
D-xylose:NAD+ 1-oxidoreductase | NAD + Xylose ⇌ NADH + H+ + D-Xylonolactone | cytosol | 1.1.1.175, 1.1.1.121 | - | -
D-xylose:NADP+ 1-oxidoreductase | NADP + Xylose ⇌ NADPH + H+ + D-Xylonolactone | cytosol | 1.1.1.179 | - | -
2-Dehydro-3-deoxy-D-gluconate:NAD+ 5-oxidoreductase | NADH + H+ + 2,5-Diketo-3-deoxy-D-gluconate → NAD + 2-keto-3-deoxygluconate | cytosol | 1.1.1.125, 1.1.1.127 | - | -
Xylitol:NADP+ 4-oxidoreductase (L-xylulose-forming) | NADPH + H+ + L-Lyxulose → NADP + Xylitol | cytosol | 1.1.1.10 | - | -
D-mannonate hydro-lyase | D-Mannonate → H2O + 2-keto-3-deoxygluconate | cytosol | 4.2.1.8 | - | -
beta-D-Glucuronoside glucuronosohydrolase | H2O + Glucuronide → Alcohol + Glucuronate | cytosol | 3.2.1.31 | - | -
D-Glucuronate ketol-isomerase | Glucuronate ⇌ D-Fructuronate | cytosol | 5.3.1.12 | - | -

Subsystem: Pentose and glucuronate interconversions